Pathway: O-Antigen nucleotide sugar biosynthesis - Flavobacterium okayamense
KEGG pathway fok00541
Organism: Flavobacterium okayamense (Prokaryotes > Bacteria > Bacteroidota > Flavobacterium)
Derived from the reference map by orthology, which does not show that the pathway is active here.
Class: Metabolism > Glycan biosynthesis and metabolism

The O-antigen is a repetitive glycan polymer with a repeat unit of two to six sugar residues, and comprises the outermost and immunogenic domain of the lipopolysaccharide (map00540). Most of the sugar residues are derived from nucleotide sugars and the genes for their biosynthesis seem to be well conserved among Gram-negative bacterial species. They include UDP-sugars synthesized from Glc-1P via UDP-Glc or from GlcNAc-1P via UDP-GlcNAc, GDP-sugars synthesized from Fru-6P via GDP-Man, and dTDP-sugars and CDP-sugars synthesized from Glc-1P via dTDP-Glc and CDP-Glc, respectively. CMP-sugars are also synthesized from UDP-GlcNAc. The O-antigen nucleotide sugar biosynthesis genes often form gene clusters with glycosyltransferase genes and other processing genes such as for translocation and polymerization.

dTDP-L-Rha biosynthesis, Glc-1P => dTDP-L-Rha (module M00793, complete in this genome):
1) D-Glucose 1-phosphate => dTDP-glucose. dTTP + D-Glucose 1-phosphate <=> Diphosphate + dTDP-glucose (R02328, EC 2.7.7.24). Catalysed by glucose-1-phosphate thymidylyltransferase: rfbA (KK2020170_06900), KK2020170_08280.
2) dTDP-glucose => dTDP-4-oxo-6-deoxy-D-glucose. dTDP-glucose <=> dTDP-4-oxo-6-deoxy-D-glucose + H2O (R06513, EC 4.2.1.46). Catalysed by dTDP-glucose 4,6-dehydratase: rfbB (KK2020170_06890), KK2020170_07100.
3) dTDP-4-oxo-6-deoxy-D-glucose <=> dTDP-4-dehydro-beta-L-rhamnose (R06514, EC 5.1.3.13). Catalysed by dTDP-4-dehydrorhamnose 3,5-epimerase: rmlC (KK2020170_06910).
4) dTDP-4-dehydro-beta-L-rhamnose => dTDP-L-rhamnose. dTDP-L-rhamnose + NADP+ <=> dTDP-4-dehydro-beta-L-rhamnose + NADPH + H+ (R02777, EC 1.1.1.133). Catalysed by dTDP-4-dehydrorhamnose reductase: rmlD (KK2020170_06920).

UDP-GalNAcA biosynthesis, UDP-GlcNAc => UDP-GalNAcA (module M01036, complete in this genome):
1) UDP-N-acetyl-alpha-D-glucosamine => UDP-N-acetyl-2-amino-2-deoxy-D-glucuronate. UDP-N-acetyl-alpha-D-glucosamine + 2 NAD+ + H2O <=> UDP-N-acetyl-2-amino-2-deoxy-D-glucuronate + 2 NADH + 2 H+ (R00421, EC 1.1.1.136). Catalysed by UDP-N-acetyl-D-glucosamine/UDP-N-acetyl-D-galactosamine dehydrogenase: wbpO (KK2020170_01490).
2) UDP-N-acetyl-2-amino-2-deoxy-D-glucuronate <=> UDP-N-acetyl-D-galactosaminuronic acid (R08706, EC 5.1.3.45). Catalysed by UDP-N-acetylglucosamine/UDP-N-acetyl-alpha-D-glucosaminouronate 4-epimerase: KK2020170_01510.
3) From the substrate of step 1: UDP-N-acetyl-alpha-D-glucosamine <=> UDP-N-acetyl-D-galactosamine (R00418, EC 5.1.3.7). Catalysed by UDP-N-acetylglucosamine/UDP-N-acetyl-alpha-D-glucosaminouronate 4-epimerase: KK2020170_01510.
4) UDP-N-acetyl-D-galactosamine => UDP-N-acetyl-D-galactosaminuronic acid. UDP-N-acetyl-D-galactosamine + 2 NAD+ + H2O <=> UDP-N-acetyl-D-galactosaminuronic acid + 2 NADH + 2 H+ (R06894, EC 1.1.1.-). Catalysed by UDP-N-acetyl-D-glucosamine/UDP-N-acetyl-D-galactosamine dehydrogenase: wbpO.

GDP-L-Fuc biosynthesis, GDP-Man => GDP-L-Fuc (module M01016, complete in this genome):
1) GDP-mannose => GDP-4-dehydro-6-deoxy-D-mannose. GDP-mannose <=> GDP-4-dehydro-6-deoxy-D-mannose + H2O (R00888, EC 4.2.1.47). Catalysed by GDPmannose 4,6-dehydratase: gmd (KK2020170_07070).
2) GDP-4-dehydro-6-deoxy-D-mannose => GDP-L-fucose. GDP-L-fucose + NADP+ <=> GDP-4-dehydro-6-deoxy-D-mannose + NADPH + H+ (R05692, EC 1.1.1.271). Catalysed by GDP-L-fucose synthase: fcl (KK2020170_07060).

Further reactions:
  UDP-N-acetyl-alpha-D-glucosamine => UDP-2-acetamido-2,6-dideoxy-beta-L-arabino-hexos-4-ulose. UDP-N-acetyl-alpha-D-glucosamine <=> UDP-2-acetamido-2,6-dideoxy-beta-L-arabino-hexos-4-ulose + H2O (R09697, EC 4.2.1.115). Catalysed by UDP-N-acetylglucosamine 4,6-dehydratase: KK2020170_15370.
  UDP-glucose => UDP-glucuronate. UDP-glucose + H2O + 2 NAD+ <=> UDP-glucuronate + 2 NADH + 2 H+ (R00286, EC 1.1.1.22). Catalysed by UDPglucose 6-dehydrogenase: ugd (KK2020170_01500).
  2,4-Bis(acetamido)-2,4,6-trideoxy-beta-L-altropyranose => Pseudaminic acid. 2,4-Bis(acetamido)-2,4,6-trideoxy-beta-L-altropyranose + Phosphoenolpyruvate + H2O <=> Pseudaminic acid + Orthophosphate (R09841, EC 2.5.1.97). Catalysed by pseudaminic acid synthase: KK2020170_15430.
  UDP-2-acetamido-2-deoxy-alpha-D-ribo-hex-3-uluronate => UDP-2-acetamido-3-amino-2,3-dideoxy-alpha-D-glucuronate. UDP-2-acetamido-2-deoxy-alpha-D-ribo-hex-3-uluronate + L-Glutamate <=> UDP-2-acetamido-3-amino-2,3-dideoxy-alpha-D-glucuronate + 2-Oxoglutarate (R10141, EC 2.6.1.98). Catalysed by UDP-2-acetamido-2-deoxy-ribo-hexuluronate aminotransferase: porR (KK2020170_03090).
  D-Mannose 1-phosphate <=> GDP-mannose. GTP + D-Mannose 1-phosphate <=> Diphosphate + GDP-mannose (R00885, EC 2.7.7.13). Catalysed by mannose-1-phosphate guanylyltransferase: manC (KK2020170_11200).

Other genes on the map:
  galE (KK2020170_03080): UDP-glucose 4-epimerase [K01784; EC 5.1.3.2]
  manA (KK2020170_00730): mannose-6-phosphate isomerase [K01809; EC 5.3.1.8]
  KK2020170_17500: phosphoglucosamine mutase [K01840; EC 5.4.2.8]

Compounds on the reference map, across all species:
UDP-glucose; UDP-N-acetyl-alpha-D-glucosamine; UDP-alpha-D-galactose; D-Fructose 6-phosphate; GDP-mannose; D-Glucose 1-phosphate; CMP-N-acetylneuraminate; UDP-glucuronate; UDP-N-acetyl-D-galactosamine; N-Acetylneuraminate; D-Mannose 6-phosphate; GDP-L-fucose; CDP-glucose; UDP-D-galacturonate; D-Mannose 1-phosphate; N-Acetyl-D-mannosamine; dTDP-4-dehydro-beta-L-rhamnose; dTDP-glucose; UDP-N-acetyl-D-mannosamine; CDP-4-dehydro-6-deoxy-D-glucose; GDP-4-dehydro-6-deoxy-D-mannose; CDP-abequose; UDP-L-iduronate; GDP-6-deoxy-D-talose; GDP-6-deoxy-D-mannose; dTDP-6-deoxy-beta-L-talose; dTDP-L-rhamnose; CDP-3,6-dideoxy-D-glucose; CDP-3,6-dideoxy-D-mannose; UDP-alpha-D-galactofuranose; dTDP-4-amino-4,6-dideoxy-D-glucose; CDP-4-dehydro-3,6-dideoxy-D-glucose; dTDP-4-amino-4,6-dideoxy-D-galactose; N-Acetyl-alpha-D-glucosamine 1-phosphate; UDP-N-acetyl-2-amino-2-deoxy-D-glucuronate; UDP-2-acetamido-4-dehydro-2,6-dideoxyglucose; UDP-2-acetamido-4-amino-2,4,6-trideoxy-alpha-D-glucose; dTDP-4-acetamido-4,6-dideoxy-D-glucose; UDP-N-acetyl-D-mannosaminouronate; dTDP-D-fucose; dTDP-4-oxo-6-deoxy-D-glucose; dTDP-3-oxo-6-deoxy-D-glucose; dTDP-3-amino-3,6-dideoxy-D-glucose; UDP-N-acetyl-D-galactosaminuronic acid; CDP-4-dehydro-3,6-dideoxy-D-glucose epimer; CDP-ascarylose; UDP-2,3-diacetamido-2,3-dideoxy-alpha-D-glucuronate; UDP-2,3-diacetamido-2,3-dideoxy-alpha-D-mannuronate; UDP-2-acetamido-2,6-dideoxy-beta-L-arabino-hexos-4-ulose; dTDP-3-amino-3,6-dideoxy-alpha-D-galactopyranose; dTDP-3-dehydro-6-deoxy-alpha-D-galactopyranose; UDP-4-amino-4,6-dideoxy-N-acetyl-beta-L-altrosamine; UDP-2,4-bis(acetamido)-2,4,6-trideoxy-beta-L-altropyranose; 2,4-Bis(acetamido)-2,4,6-trideoxy-beta-L-altropyranose; Pseudaminic acid; CMP-pseudaminic acid; dTDP-3-acetamido-3,6-dideoxy-alpha-D-galactopyranose; UDP-2-acetamido-3-amino-2,3-dideoxy-alpha-D-glucuronate; UDP-2-acetamido-2-deoxy-alpha-D-ribo-hex-3-uluronate; dTDP-4-acetamido-4,6-dideoxy-alpha-D-galactose; GDP-4-dehydro-3,6-dideoxy-alpha-D-mannose; GDP-beta-L-colitose; GDP-4-amino-4,6-dideoxy-alpha-D-mannose; GDP-4-acetamido-4,6-dideoxy-alpha-D-mannose; dTDP-alpha-D-fucofuranose; UDP-2-acetamido-2,6-dideoxy-beta-L-talose; UDP-2-acetamido-2,6-dideoxy-beta-L-lyxo-4-hexulose; UDP-N-acetyl-beta-L-fucosamine; UDP-2-acetamido-2-deoxy-alpha-D-galacturonamide; UDP-2,3-dideoxy-2-acetamido-3-acetamidino-alpha-D-mannuronic acid; UDP-2-acetamido-4-(D-alanylamino)-2,4,6-trideoxy-alpha-D-glucopyranose; UDP-2-acetamido-4-(D-alanylamino)-2,4,6-trideoxy-alpha-D-mannopyranose; 2-Acetamido-4-(D-alanylamino)-2,4,6-trideoxy-D-mannopyranose; 5-N-Acetyl-7-N-(D-alanyl)-legionaminic acid; CMP-5-N-acetyl-7-N-(D-alanyl)-legionaminic acid; UDP-2,4-diacetamido-2,4,6-trideoxy-beta-L-idose; UDP-2,4-diacetamido-2,4,6-trideoxy-beta-L-gulose; 2,4-Diacetamido-2,4,6-trideoxy-beta-L-gulose; 5,7-Diacetamido-3,5,7,9-tetradeoxy-L-glycero-D-galacto-non-2-ulosonic acid; CMP-5,7-diacetamido-3,5,7,9-tetradeoxy-L-glycero-D-galacto-non-2-ulosonic acid; dTDP-3-acetamido-3,6-dideoxy-alpha-D-glucose; UDP-2-acetamido-2,6-dideoxy-beta-L-mannose; UDP-2-acetamido-2,6-dideoxy-beta-L-glucose; UDP-2-acetamido-2,6-dideoxy-alpha-D-galactose; UDP-2-acetamido-2,6-dideoxy-alpha-D-glucose; UDP-2,6-dideoxy-2-acetamidino-beta-L-galactose; UDP-4-amino-4,6-dideoxy-N-acetyl-beta-L-idosamine; GDP-N-formyl-alpha-D-perosamine; UDP-2-acetamido-4-amino-2,4,6-trideoxy-D-galactose; UDP-2-acetamido-2-deoxy-L-altruronic acid

Modules complete in this genome:
  CMP-KDO biosynthesis, ribulose-5P => CMP-KDO (M00063)
  dTDP-L-Rha biosynthesis, Glc-1P => dTDP-L-Rha (M00793)
  GDP-L-Fuc biosynthesis, GDP-Man => GDP-L-Fuc (M01016)
  UDP-GalNAcA biosynthesis, UDP-GlcNAc => UDP-GalNAcA (M01036)

Related pathways:
  Amino sugar and nucleotide sugar metabolism
